Organism: Rattus norvegicus (translated from human by orthology)

Regulation collected from pathway and interaction resources:
- Phosphorylation at Ser690 by Prkaca [PhosphoSite]; Camk2a [HPRD, PhosphoSite, phosphoELM]

Target: Kif3a
Identifier: F1LQZ3